# Ubiquinone and other terpenoid-quinone biosynthesis - Garra rufa (doctor fish)
KEGG pathway grf00130
Organism: Garra rufa (doctor fish) (Eukaryotes > Animals > Fishes > Cypriniformes)
Genes are placed on KEGG's reference pathway by orthology. The organism may not use every step.
Class: Metabolism > Metabolism of cofactors and vitamins

[Ubiquinone biosynthesis, eukaryotes, 4-hydroxybenzoate + polyprenyl-PP => ubiquinone (module M00128, complete in this genome)]
(1) 4-Hydroxybenzoate + all-trans-Polyprenyl diphosphate => 4-Hydroxy-3-polyprenylbenzoate. all-trans-Polyprenyl diphosphate + 4-Hydroxybenzoate <=> 4-Hydroxy-3-polyprenylbenzoate + Diphosphate (R05000, EC 2.5.1.39). Catalysed by 4-hydroxybenzoate polyprenyltransferase: coq2 (141335233).
(2) 4-Hydroxy-3-polyprenylbenzoate => 3,4-Dihydroxy-5-polyprenylbenzoate. 4-Hydroxy-3-polyprenylbenzoate + 2 Reduced [2Fe-2S] ferredoxin + Oxygen + 2 H+ <=> 3,4-Dihydroxy-5-polyprenylbenzoate + 2 Oxidized [2Fe-2S] ferredoxin + H2O (R08770, EC 1.14.15.45). Catalysed by 4-hydroxy-3-polyprenylbenzoate 5-hydroxylase / 2-methoxy-6-polyprenylphenol 4-hydroxylase: coq6 (141296100).
(3) 3,4-Dihydroxy-5-polyprenylbenzoate => 3-Methoxy-4-hydroxy-5-polyprenylbenzoate. 3,4-Dihydroxy-5-polyprenylbenzoate + S-Adenosyl-L-methionine <=> 3-Methoxy-4-hydroxy-5-polyprenylbenzoate + S-Adenosyl-L-homocysteine (R08771, EC 2.1.1.114). Catalysed by polyprenyldihydroxybenzoate methyltransferase / 3-demethylubiquinol 3-O-methyltransferase: coq3 (141342089).
(4) 3-Methoxy-4-hydroxy-5-polyprenylbenzoate => 2-Polyprenyl-6-methoxyphenol. 3-Methoxy-4-hydroxy-5-polyprenylbenzoate <=> 2-Polyprenyl-6-methoxyphenol + CO2 (R08772, EC 4.1.1.130). Catalysed by 4-hydroxy-3-methoxy-5-polyprenylbenzoate decarboxylase: coq4 (141335128).
(5) 2-Polyprenyl-6-methoxyphenol => 2-Methoxy-6-all-trans-polyprenyl-1,4-benzoquinol. 2-Polyprenyl-6-methoxyphenol + 2 Reduced [2Fe-2S] ferredoxin + Oxygen + 2 H+ <=> 2-Methoxy-6-all-trans-polyprenyl-1,4-benzoquinol + 2 Oxidized [2Fe-2S] ferredoxin + H2O (R13426, EC 1.14.15.46). Catalysed by 4-hydroxy-3-polyprenylbenzoate 5-hydroxylase / 2-methoxy-6-polyprenylphenol 4-hydroxylase: coq6.
(6) 2-Methoxy-6-all-trans-polyprenyl-1,4-benzoquinol => 5-Methoxy-2-methyl-3-(all-trans-polyprenyl)benzene-1,4-diol. S-Adenosyl-L-methionine + 2-Methoxy-6-all-trans-polyprenyl-1,4-benzoquinol <=> S-Adenosyl-L-homocysteine + 5-Methoxy-2-methyl-3-(all-trans-polyprenyl)benzene-1,4-diol (R09737, EC 2.1.1.201). Catalysed by 2-methoxy-6-polyprenyl-1,4-benzoquinol methylase: coq5 (141335603).
(7) 5-Methoxy-2-methyl-3-(all-trans-polyprenyl)benzene-1,4-diol <=> 2-Polyprenyl-3-methyl-6-methoxy-1,4-benzoquinone. Reaction R13456. No gene is listed for this step.
(8) 2-Polyprenyl-3-methyl-6-methoxy-1,4-benzoquinone => 2-Polyprenyl-3-methyl-5-hydroxy-6-methoxy-1,4-benzoquinone. 2-Polyprenyl-3-methyl-6-methoxy-1,4-benzoquinone + NADH + Oxygen <=> 2-Polyprenyl-3-methyl-5-hydroxy-6-methoxy-1,4-benzoquinone + NAD+ + H2O (R13408, EC 1.14.13.253). Catalysed by 3-demethoxyubiquinone 3-hydroxylase (NADH): coq7 (141347076).
(9) 2-Polyprenyl-3-methyl-5-hydroxy-6-methoxy-1,4-benzoquinone <=> Ubiquinone. 2-Polyprenyl-3-methyl-5-hydroxy-6-methoxy-1,4-benzoquinone + S-Adenosyl-L-methionine <=> Ubiquinone + S-Adenosyl-L-homocysteine (R08781, EC 2.1.1.64). Catalysed by polyprenyldihydroxybenzoate methyltransferase / 3-demethylubiquinol 3-O-methyltransferase: coq3.

[Further reactions]
* Phylloquinol => Vitamin K1 epoxide. Gla protein + Vitamin K1 epoxide + H2O <=> Gla protein precursor + Phylloquinol + CO2 + Oxygen (R05144, EC 4.1.1.90). Catalysed by vitamin K-dependent gamma-carboxylase: ggcx (141299115).
* Phylloquinone => Phylloquinol. Phylloquinone + NADH + H+ <=> Phylloquinol + NAD+ (R03816, EC 1.6.5.2). Catalysed by NAD(P)H dehydrogenase (quinone): nqo1 (141331860).
* Menaquinol => 2,3-Epoxymenaquinone. 2,3-Epoxymenaquinone + Gla protein + H2O <=> Menaquinol + Gla protein precursor + CO2 + Oxygen (R09991, EC 4.1.1.90). Catalysed by vitamin K-dependent gamma-carboxylase: ggcx.
* Menaquinone => Menaquinol. Menaquinone + H+ + NADH <=> Menaquinol + NAD+ (R02964, EC 1.6.5.2). Catalysed by NAD(P)H dehydrogenase (quinone): nqo1.
* L-Tyrosine => 3-(4-Hydroxyphenyl)pyruvate. L-Tyrosine + 2-Oxoglutarate <=> 3-(4-Hydroxyphenyl)pyruvate + L-Glutamate (R00734, EC 2.6.1.5). Catalysed by tyrosine aminotransferase: tat (141346028).
* 3-(4-Hydroxyphenyl)pyruvate => Homogentisate. 3-(4-Hydroxyphenyl)pyruvate + Oxygen <=> Homogentisate + CO2 (R02521, EC 1.13.11.27). Catalysed by 4-hydroxyphenylpyruvate dioxygenase: hpdb (141287205), hpda (141335812).
* 2-Hexaprenyl-3-methyl-5-hydroxy-6-methoxy-1,4-benzoquinone => Ubiquinone. 2-Hexaprenyl-3-methyl-5-hydroxy-6-methoxy-1,4-benzoquinone + S-Adenosyl-L-methionine <=> Ubiquinone-6 + S-Adenosyl-L-homocysteine (R02175, EC 2.1.1.64). Catalysed by polyprenyldihydroxybenzoate methyltransferase / 3-demethylubiquinol 3-O-methyltransferase: coq3.
* S-Adenosyl-L-methionine + 3-Demethylubiquinone-9 <=> S-Adenosyl-L-homocysteine + Ubiquinone-9 (R07235, EC 2.1.1.64). Catalysed by polyprenyldihydroxybenzoate methyltransferase / 3-demethylubiquinol 3-O-methyltransferase: coq3.
* 2-Polyprenyl-6-methoxyphenol + Oxygen <=> 2-Polyprenyl-6-methoxy-1,4-benzoquinone + H2O (R08773, EC 1.14.13.-). Catalysed by 4-hydroxy-3-polyprenylbenzoate 5-hydroxylase / 2-methoxy-6-polyprenylphenol 4-hydroxylase: coq6.
* 2-Polyprenyl-6-methoxy-1,4-benzoquinone + S-Adenosyl-L-methionine <=> 2-Polyprenyl-3-methyl-6-methoxy-1,4-benzoquinone + S-Adenosyl-L-homocysteine (R08774). Catalysed by 2-methoxy-6-polyprenyl-1,4-benzoquinol methylase: coq5.

[Modules complete in this genome]
* Ubiquinone biosynthesis, eukaryotes, 4-hydroxybenzoate + polyprenyl-PP => ubiquinone (M00128)
